Organism: Aegilops umbellulata

Inferred computationally, by protein orthology, from the curated rice pathway; names of forms and residue numbers follow that pathway's proteins.

Steps in order:

1. Allene-oxide cyclase
Reaction: 12,13(S)-epoxylinolenate -> 12-oxo-cis-10,15-phytodienoate
Location: cytosol
Enzyme or catalyst: AeUmb.TA1851.r1.4UG0008470, allene-oxide cyclase activity (EC 5.3.99.6)
Where:
  12,13(S)-epoxylinolenate = (9Z,13S,15Z)-12,13-epoxyoctadeca-9,11,15-trienoic acid
  12-oxo-cis-10,15-phytodienoate = (15Z)-12-oxophyto-10,15-dienoic acid
Next: step 2

2. 12-oxophytodienoate reductase
Reaction: NADPH + 12-oxo-cis-10,15-phytodienoate + H+ -> NADP+ + 3-oxo-2-(cis-2'-pentenyl)-cyclopentane-1-octanoate
Location: cytosol
Enzyme or catalyst: AeUmb.TA1851.r1.7UG0021240, 12-oxophytodienoate reductase activity (EC 1.3.1.42)
Where:
  3-oxo-2-(cis-2'-pentenyl)-cyclopentane-1-octanoate = 8-[(1R,2R)-3-oxo-2-{(Z)-pent-2-en-1-yl}cyclopentyl]octanoic acid

3. a phosphatidylcholine+H2O->a 1-acyl-2-lyso-glycerophosphocholine+linolenate
Reaction: PC + H2O -> 1-acylglycerophosphocholine + ALA
Location: cytosol
Enzyme or catalyst: phospholipase, A2-type glycerophospholipase activity (EC 3.1.1.4)
Where:
  PC = 1,2-diacyl-sn-glycero-3-phosphocholine
  ALA = alpha-linolenic acid
  phospholipase = any of AeUmb.TA1851.r1.6UG0012490, AeUmb.TA1851.r1.7UG0025460, AeUmb.TA1851.r1.2UG0032600
Next: step 4

4. O2+linolenate->13-HPOT
Reaction: ALA + O2 -> 13-HPOT
Location: cytosol
Enzyme or catalyst: Linoleate 13S-lipoxygenase., linoleate 13S-lipoxygenase activity (EC 1.13.11.12)
Where:
  13-HPOT = (9Z,11E,13S,15Z)-13-hydroperoxyoctadeca-9,11,15-trienoic acid
  Linoleate 13S-lipoxygenase. = any of AeUmb.TA1851.r1.4UG0040580, AeUmb.TA1851.r1.2UG0017810, AeUmb.TA1851.r1.4UG0023980, AeUmb.TA1851.r1.7UG0004870, Homologues of lipoxygenase 2.1 (LOC_OS12G37260.1)
  Homologues of lipoxygenase 2.1 (LOC_OS12G37260.1) = any of AeUmb.TA1851.r1.7UG0043960, AeUmb.TA1851.r1.5UG0001110, AeUmb.TA1851.r1.5UG0003640

Members (12): AeUmb.TA1851.r1.2UG0017810, AeUmb.TA1851.r1.2UG0032600, AeUmb.TA1851.r1.4UG0008470, AeUmb.TA1851.r1.4UG0023980, AeUmb.TA1851.r1.4UG0040580, AeUmb.TA1851.r1.5UG0001110, AeUmb.TA1851.r1.5UG0003640, AeUmb.TA1851.r1.6UG0012490, AeUmb.TA1851.r1.7UG0004870, AeUmb.TA1851.r1.7UG0021240, AeUmb.TA1851.r1.7UG0025460, AeUmb.TA1851.r1.7UG0043960

Name of the pathway: Jasmonic acid biosynthesis
Plant Reactome R-AUM-1119332; GO: jasmonic acid biosynthetic process (GO:0009695)

Parent pathway: Hormone signaling, transport, and metabolism